# Lysine degradation - Rhizobium sullae
KEGG pathway rsul00310
Organism: Rhizobium sullae (Prokaryotes > Bacteria > Alphaproteobacteria > Rhizobium)
The steps and any description are KEGG's general ones. This genome's genes are matched to them by orthology.
Class: Metabolism > Amino acid metabolism

[Reactions]
5-Oxopentanoate <=> Glutarate. 5-Oxopentanoate + NAD+ + H2O <=> Glutarate + NADH + H+ (R02401, EC 1.2.1.20). Catalysed by succinate-semialdehyde dehydrogenase / glutarate-semialdehyde dehydrogenase: N2599_13505, N2599_18770, N2599_27795, N2599_34310.
Glutarate => Glutaryl-CoA. Glutarate + Succinyl-CoA <=> Glutaryl-CoA + Succinate (R13035, EC 2.8.3.-). Catalysed by glutaryl-CoA transferase: N2599_05180.
Glutaryl-CoA => Crotonoyl-CoA. Glutaryl-CoA + Electron-transferring flavoprotein <=> Crotonoyl-CoA + Reduced electron-transferring flavoprotein + CO2 (R02488, EC 1.3.8.6). Catalysed by glutaryl-CoA dehydrogenase: N2599_24520, N2599_35505.
Crotonoyl-CoA => (S)-3-Hydroxybutanoyl-CoA. (S)-3-Hydroxybutanoyl-CoA <=> Crotonoyl-CoA + H2O (R03026, EC 4.2.1.17). Catalysed by enoyl-CoA hydratase: N2599_20545; 3-hydroxyacyl-CoA dehydrogenase / enoyl-CoA hydratase / 3-hydroxybutyryl-CoA epimerase: N2599_00965.
(S)-3-Hydroxybutanoyl-CoA <=> Acetoacetyl-CoA. (S)-3-Hydroxybutanoyl-CoA + NAD+ <=> Acetoacetyl-CoA + NADH + H+ (R01975, EC 1.1.1.35). Catalysed by 3-hydroxyacyl-CoA dehydrogenase / enoyl-CoA hydratase / 3-hydroxybutyryl-CoA epimerase: N2599_00965.
Acetoacetyl-CoA => Acetyl-CoA. 2 Acetyl-CoA <=> CoA + Acetoacetyl-CoA (R00238, EC 2.3.1.9). Catalysed by acetyl-CoA C-acetyltransferase: N2599_00955, N2599_17340, N2599_25455.
D-Lysine <=> 6-Amino-2-oxohexanoate (R13034). Catalysed by D-lysine oxidase: N2599_01760.
L-Pipecolate => (S)-2,3,4,5-Tetrahydropyridine-2-carboxylate. (S)-2,3,4,5-Tetrahydropyridine-2-carboxylate <=> L-Pipecolate (R08414). Catalysed by L-pipecolate oxidase: N2599_17150.
L-2-Aminoadipate 6-semialdehyde <=> L-2-Aminoadipate (R13037). Catalysed by L-aminoadipate-semialdehyde dehydrogenase: N2599_17145, N2599_36795.
2-Oxoadipate => (R)-2-Hydroxyglutarate. 2-Oxoadipate + Oxygen <=> (R)-2-Hydroxyglutarate + CO2 (R13011, EC 1.13.11.93). Catalysed by 2-oxoadipate dioxygenase/decarboxylase: N2599_17155, N2599_36800.
(R)-2-Hydroxyglutarate <=> 2-Oxoglutarate (R13036, EC 1.1.-.-). Catalysed by (R)-2-hydroxyglutarate dehydrogenase: N2599_36785.
[Dihydrolipoyllysine-residue succinyltransferase] S-glutaryldihydrolipoyllysine => Glutaryl-CoA. Glutaryl-CoA + Enzyme N6-(dihydrolipoyl)lysine <=> CoA + [Dihydrolipoyllysine-residue succinyltransferase] S-glutaryldihydrolipoyllysine (R02571, EC 2.3.1.61). Catalysed by 2-oxoglutarate dehydrogenase E2 component (dihydrolipoamide succinyltransferase): odhB (N2599_16600).
Enzyme N6-(dihydrolipoyl)lysine => Enzyme N6-(lipoyl)lysine. Enzyme N6-(dihydrolipoyl)lysine + NAD+ <=> Enzyme N6-(lipoyl)lysine + NADH + H+ (R07618, EC 1.8.1.4). Catalysed by dihydrolipoyl dehydrogenase: lpdA (N2599_09040), lpdA (N2599_16580), lpdA (N2599_25430).
5-Aminopentanal => 5-Aminopentanoate. 5-Aminopentanal + NAD+ + H2O <=> 5-Aminopentanoate + NADH + H+ (R12215, EC 1.2.1.19). Catalysed by aminobutyraldehyde dehydrogenase: N2599_15395.
L-Lysine <=> (3S)-3,6-Diaminohexanoate (R00461, EC 5.4.3.2). Catalysed by lysine 2,3-aminomutase: N2599_17210.
D-Lysine <=> 6-Amino-2-oxohexanoate. D-Lysine + 2-Oxo acid <=> 6-Amino-2-oxohexanoate + D-Amino acid (R02851, EC 2.6.1.21). Catalysed by D-alanine transaminase: N2599_08970, N2599_32380.
4-Trimethylammoniobutanal => 4-Trimethylammoniobutanoate. 4-Trimethylammoniobutanal + NAD+ + H2O <=> 4-Trimethylammoniobutanoate + NADH + H+ (R03283, EC 1.2.1.3). Catalysed by aldehyde dehydrogenase (NAD+): N2599_27785.
